Gut microbiome atlas model msp_0855: Cyanoamino acid metabolism
Organism: unclassified Oscillospiraceae (metagenomic species pangenome msp_0855)
5 reactions.
The model file names no subsystems; reactions are grouped by the subsystem or pathway that their identifiers have in BiGG, VMH, KEGG or MetaCyc, so a group may be only a fragment of its pathway.

reaction | equation | compartment | EC | gene rule | PMID
rxn01377: gamma-Amino-gamma-cyanobutanoate aminohydrolase | NH3 + L-Glutamate → 2 H2O + H+ + 4-Amino-4-cyanobutanoic acid | cytosol | 3.5.5.1 | - | -
rxn02139: amygdalin beta-glucosidase | H2O + (R)-Amygdalin → D-Glucose + (R)-Prunasin | cytosol | 3.2.1.117 | - | -
rxn01860: (R)-Prunasin beta-D-glucohydrolase | H2O + (R)-Prunasin → D-Glucose + Mandelonitrile | cytosol | 3.2.1.118 | - | -
rxn02525: alpha-Aminopropiononitrile aminohydrolase | NH3 + Alanine → 2 H2O + H+ + alpha-Aminopropiononitrile | cytosol | 3.5.5.1 | - | -
rxn09519: nitrilase | NH3 + L-Alanine → 2 H2O + H+ + alpha-Aminopropiononitrile | cytosol | 3.5.5.1 | - | -